Protein homeostasis > ubiquitin-proteasome system > ubiquitin-fold protein conjugation > RUB/NEDD8 conjugation (neddylation)
Trochodendron aralioides, MapMan bin assignment (PLAZA 5.0)

Identifier: 19.2.2.3
Parent bin: Protein homeostasis > ubiquitin-proteasome system > ubiquitin-fold protein conjugation
Child terms with annotated genes: Protein homeostasis > ubiquitin-proteasome system > ubiquitin-fold protein conjugation > RUB/NEDD8 conjugation (neddylation) > RUB activating E1 heterodimer (4); Protein homeostasis > ubiquitin-proteasome system > ubiquitin-fold protein conjugation > RUB/NEDD8 conjugation (neddylation) > RUB conjugation E2 protein (RCE1) (3); Protein homeostasis > ubiquitin-proteasome system > ubiquitin-fold protein conjugation > RUB/NEDD8 conjugation (neddylation) > RUB ligase E3 activities (4)

Protein homeostasis > ubiquitin-proteasome system > ubiquitin-fold protein conjugation > RUB/NEDD8 conjugation (neddylation) > RUB activating E1 heterodimer (4):
- TAR633G1443
- TAR627G1083
- TAR629G2369
- TAR362G1319

Protein homeostasis > ubiquitin-proteasome system > ubiquitin-fold protein conjugation > RUB/NEDD8 conjugation (neddylation) > RUB conjugation E2 protein (RCE1) (3):
TAR628G0354, TAR381G1641, TAR625G1322

Protein homeostasis > ubiquitin-proteasome system > ubiquitin-fold protein conjugation > RUB/NEDD8 conjugation (neddylation) > RUB ligase E3 activities (4):
- TAR624G0018
- TAR626G0050
- TAR627G0690
- TAR629G3216
